# Chromatin organisation > post-translational histone modification

Organism: Sequoiadendron giganteum
Source: MapMan bin assignment (PLAZA 5.0)

Chromatin organisation > post-translational histone modification > histone acetylation (25):
SEGI_01343, SEGI_07336, SEGI_07540, SEGI_07638, SEGI_09266, SEGI_09479, SEGI_10634, SEGI_11104, SEGI_13026, SEGI_16863, SEGI_16929, SEGI_18233, SEGI_20646, SEGI_23040, SEGI_24978, SEGI_25942, SEGI_27102, SEGI_29063, SEGI_29442, SEGI_30611, SEGI_31217, SEGI_32210, SEGI_33253, SEGI_33287, SEGI_38200

Chromatin organisation > post-translational histone modification > histone deacetylation (19):
SEGI_25913, SEGI_11329, SEGI_11967, SEGI_00457, SEGI_23883, SEGI_11187, SEGI_04363, SEGI_08248, SEGI_01522, SEGI_09415, SEGI_08891, SEGI_28415, SEGI_41171, SEGI_13294, SEGI_14396, SEGI_32632, SEGI_11083, SEGI_23012, SEGI_14984

Chromatin organisation > post-translational histone modification > histone lysine methylation (72):
SEGI_28598, SEGI_07798, SEGI_41134, SEGI_16877, SEGI_00529, SEGI_20046, SEGI_18174, SEGI_39417, SEGI_06129, SEGI_24538, SEGI_14001, SEGI_38331, SEGI_25959, SEGI_38905, SEGI_41391, SEGI_34040, SEGI_10478, SEGI_10173, SEGI_07764, SEGI_14816, SEGI_02831, SEGI_19462, SEGI_06316, SEGI_02973, SEGI_19416,
SEGI_12800, SEGI_10885, SEGI_37824, SEGI_16209, SEGI_21594, SEGI_10694, SEGI_01523, SEGI_11374, SEGI_04650, SEGI_19775, SEGI_21030, SEGI_09405, SEGI_40427, SEGI_04710, SEGI_20287, SEGI_27414, SEGI_06744, SEGI_13990, SEGI_15684, SEGI_30100, SEGI_20000, SEGI_11310, SEGI_32528, SEGI_25658, SEGI_04349,
SEGI_00250, SEGI_01904, SEGI_04713, SEGI_26212, SEGI_08209, SEGI_20195, SEGI_04625, SEGI_25904, SEGI_05511, SEGI_37736, SEGI_02518, SEGI_03976, SEGI_03216, SEGI_40787, SEGI_15902, SEGI_26590, SEGI_12123, SEGI_03029, SEGI_03136, SEGI_15160, SEGI_25356, SEGI_06265

Chromatin organisation > post-translational histone modification > histone arginine methylation (3):
SEGI_05783 SEGI_13382 SEGI_25298

Chromatin organisation > post-translational histone modification > histone phosphorylation (7):
SEGI_00257, SEGI_01722, SEGI_15171, SEGI_18356, SEGI_23402, SEGI_37949, SEGI_38503

Chromatin organisation > post-translational histone modification > PRC1 bifunctional histone ubiquitination and methylation reader complex (17):
SEGI_33250, SEGI_07984, SEGI_28736, SEGI_38364, SEGI_39270, SEGI_26507, SEGI_19386, SEGI_10079, SEGI_04848, SEGI_29983, SEGI_40222, SEGI_39469, SEGI_11635, SEGI_28532, SEGI_33401, SEGI_07609, SEGI_20868

Identifier: 12.3
Parent bin: Chromatin organisation
Child terms with annotated genes: Chromatin organisation > post-translational histone modification > histone acetylation (25); Chromatin organisation > post-translational histone modification > histone deacetylation (19); Chromatin organisation > post-translational histone modification > histone lysine methylation (72); Chromatin organisation > post-translational histone modification > histone arginine methylation (3); Chromatin organisation > post-translational histone modification > histone phosphorylation (7); Chromatin organisation > post-translational histone modification > PRC1 bifunctional histone ubiquitination and methylation reader complex (17)
